Lyases: carbon-carbon lyases (EC 4.1) in the metabolic network bigg_iEK1008 of Mycobacterium tuberculosis (strain ATCC 25618 / H37Rv)

- Indole 3 pyruvate decarboxylase (INDPYRD): CO2 + indole-3-acetaldehyde <=> H(+) + indole-3-pyruvate [cytoplasm]. Genes: pdc. EC 4.1.1.43, 4.1.1.74
- Ornithine Decarboxylase (ORNDC): H(+) + L-ornithine => putrescine + CO2 [cytoplasm]. Genes: Rv2531c. EC 4.1.1.17
- Oxalyl-CoA decarboxylase (OXCDC): H(+) + oxalyl-CoA => CO2 + formyl-CoA [cytoplasm]. Genes: oxcA. EC 4.1.1.8
- 2 oxoglutarate decarboxylase (OXGDC): 2-oxoglutarate + H(+) => CO2 + succinate semialdehyde [cytoplasm]. Genes: Rv1248c or menD. EC 4.1.1.71
- L-Phenylalanine carboxy-lyase (PHYCBOXL): H(+) + L-phenylalanine => CO2 + 2-phenylethylamine [cytoplasm]. Genes: Rv2531c. EC 4.1.1.28
- PNCDC (PNCDC): H(+) + N-[(R)-pantothenoyl]-L-cysteine => CO2 + (R)-pantetheine [cytoplasm]. Genes: coaA. EC 4.1.1.30
- Phosphopantothenoylcysteine decarboxylase (PPCDC): H(+) + N-[(R)-4-phosphopantothenoyl]-L-cysteine => CO2 + (R)-4'-phosphopantetheine [cytoplasm]. Genes: dfp. EC 4.1.1.36
- Pyruvate decarboxylase (PYRDC): H(+) + pyruvate => CO2 + acetaldehyde [cytoplasm]. Genes: pdc. EC 4.1.1.1
- Uroporphyrinogen decarboxylase (uroporphyrinogen III) (UPPDC1): 4 H(+) + uroporphyrinogen III => 4 CO2 + coproporphyrinogen III [cytoplasm]. Genes: hemE. EC 4.1.1.37
- Cyclic pyranopterin monophosphate synthase (CPMPS): GTP + H2O => cyclic pyranopterin phosphate + diphosphate [cytoplasm]. Genes: (moeB2 and moaA1 and moaC1) or (moeB2 and moaA2 and moaC1). EC 4.1.99.18
- 4-hydroxy-2-oxopentanoate aldolase(p-xylene) (HOPNTAL2): 4-Hydroxy-2-oxohexanoic acid => pyruvate + propanal [cytoplasm]. Genes: hsaF. EC 4.1.3.39, 4.1.3.43
- Indole-3-glycerol-phosphate synthase (IGPS): 1-(2-carboxyphenylamino)-1-deoxy-D-ribulose 5-phosphate + H(+) => CO2 + (1S,2R)-1-C-(indol-3-yl)glycerol 3-phosphate + H2O [cytoplasm]. Genes: trpC. EC 4.1.1.48
- Methylisocitrate lyase (MCITL2): (2S,3R)-3-hydroxybutane-1,2,3-tricarboxylate => pyruvate + succinate [cytoplasm]. Genes: icl1. EC 4.1.3.1
- Naphthoate synthase (NPHS): 2-succinylbenzoyl-CoA => CoA + 1,4-dihydroxy-2-naphthoate [cytoplasm]. Genes: menB. EC 4.1.3.36
- Phosphatidylserine decarboxylase (n-C16:0) (PSD160): 2 H(+) + Phosphatidylserine (dihexadecanoyl, n-C16:0) => CO2 + 1,2-dihexadecanoyl-sn-glycero-3-phosphoethanolamine [cytoplasm]. Genes: psd. EC 4.1.1.65
- Uroporphyrinogen decarboxylase (uroporphyrinogen I) (UPPDC2): 4 H(+) + uroporphyrinogen I => coproporphyrinogen I + 4 CO2 [cytoplasm]. Genes: hemE. EC 4.1.1.37
- 4 carboxymuconolactone decarboxylase (CMLDC): 4-Carboxymuconolactone => CO2 + (4,5-dihydro-5-oxofuran-2-yl)-acetate [cytoplasm]. Genes: Rv0771 or Rv0464c. EC 4.1.1.44
- Dihydroneopterin aldolase reversible (DHNPA2r/DHNPA_1): a 7,8-dihydroneopterin => 6-hydroxymethyl-7,8-dihydropterin + glycolaldehyde [cytoplasm]. Genes: folB. EC 4.1.2.25
- Fructose-bisphosphate aldolase (FBA): beta-D-fructose 1,6-bisphosphate + 2 H(+) <=> glyceraldehyde 3-phosphate + dihydroxyacetone phosphate [cytoplasm]. Genes: fba. EC 4.1.2.13
- Malonyl-CoA Decarboxylase cytoplasmic (MCD): malonyl-CoA + H(+) => acetyl-CoA + CO2 [cytoplasm]. Genes: accA3 and accD4 and accD5 and accD6 and accE5. EC 4.1.1.9
- Orotidine-5'-phosphate decarboxylase (OMPDC): orotidine 5'-phosphate + H(+) => UMP + CO2 [cytoplasm]. Genes: pyrF. EC 4.1.1.23
- Phosphoenolpyruvate carboxykinase (GTP) (PEPCK_re): GDP + CO2 + phosphoenolpyruvate <=> GTP + oxaloacetate [cytoplasm]. Genes: pckA. EC 4.1.1.32
- Isocitrate lyase (ICL): isocitrate(3-) => succinate + glyoxylate [cytoplasm]. Genes: (aceAa and aceAb) or icl1. EC 4.1.3.1
- Methylmalonyl-CoA decarboxylase (MMCD): (S)-methylmalonyl-CoA + H(+) => propanoyl-CoA + CO2 [cytoplasm]. Genes: accD4. EC 4.1.1.94, 4.1.1.9
- 4-hydroxy-2-oxopentanoate aldolase (HOPNTAL): 4-hydroxy-2-oxopentanoic acid => H(+) + pyruvate + acetaldehyde [cytoplasm]. Genes: hsaF or mhpE. EC 4.1.3.39
- Deoxyribose-phosphate aldolase (DRPA): 2-deoxy-D-ribose 5-phosphate + 2 H(+) => glyceraldehyde 3-phosphate + acetaldehyde [cytoplasm]. Genes: deoC. EC 4.1.2.4
- L-fuculose 1-phosphate aldolase (FCLPA): L-fuculose 1-phosphate <=> (S)-lactaldehyde + dihydroxyacetone phosphate [cytoplasm]. Genes: fucA. EC 4.1.2.17
- Adenosylmethionine decarboxylase (ADMDC): S-adenosyl 3-(methylsulfanyl)propylamine + CO2 <=> S-adenosyl-L-methionine + H(+) [cytoplasm]. EC 4.1.1.50
- Diaminopimelate decarboxylase (DAPDC): H(+) + meso-2,6-diaminopimelate => L-lysine + CO2 [cytoplasm]. Genes: lysA. EC 4.1.1.20
- 3,4-Dihydroxy-2-butanone-4-phosphate synthase (DB4PS): D-ribulose 5-phosphate + H(+) => 2-hydroxy-3-oxobutyl phosphate + formate [cytoplasm]. Genes: ribA1. EC 4.1.99.12
- Aspartate 1-decarboxylase (ASP1DC): L-aspartate + H(+) => CO2 + beta-alanine [cytoplasm]. Genes: panD. EC 4.1.1.11
- 4-aminobenzoate synthase (ADCL): 4-amino-4-deoxychorismate => H(+) + pyruvate + 4-aminobenzoate [cytoplasm]. Genes: Rv0812. EC 4.1.3.38
- Anthranilate synthase (ANS): chorismate + L-glutamine => anthranilate + H(+) + pyruvate + L-glutamate [cytoplasm]. Genes: trpE. EC 4.1.3.27
- Arginine decarboxylase (ARGDC): H(+) + L-arginine => CO2 + agmatine [cytoplasm]. Genes: Rv2531c. EC 4.1.1.19
- Glutamate Decarboxylase (GLUDC): H(+) + L-glutamate => CO2 + 4-aminobutanoate [cytoplasm]. Genes: gadB. EC 4.1.1.15
- Chorismate pyruvate lyase (CHRPL): chorismate => 4-hydroxybenzoate + pyruvate [cytoplasm]. Genes: Rv2949c. EC 4.1.3.40
- Citrate lyase (CITL): citrate => acetate + oxaloacetate [cytoplasm]. Genes: citE or Rv3075c. EC 4.1.3.6
